KN538863.1_FG003 targets
Oryza longistaminata, PlantRegMap

Method: promoter motif matches that lie in conserved elements or pass the FunTFBS conservation filter

Targets with a functional binding site (FunTFBS) (6):
KN539396.1_FG009, KN538894.1_FG013, KN541262.1_FG001, KN538744.1_FG011, KN538978.1_FG010, KN541694.1_FG002

Targets with a motif in a conserved element (27):
KN538887.1_FG017, KN540460.1_FG001, KN538866.1_FG007, KN538766.1_FG017, KN538902.1_FG024, KN538922.1_FG001, KN538768.1_FG041, KN541544.1_FG003, KN541031.1_FG001, KN539453.1_FG008, KN538806.1_FG019, KN538922.1_FG009, KN538686.1_FG042, KN538803.1_FG003, KN538728.1_FG063, KN538909.1_FG023, KN538766.1_FG011, KN540986.1_FG002, KN538846.1_FG005, KN538861.1_FG026, KN540304.1_FG002, KN540104.1_FG001, KN538804.1_FG004, KN538948.1_FG009, KN539120.1_FG005,
KN538988.1_FG016, KN538724.1_FG039
